MapMan bin: Cell cycle > mitosis and meiosis > chromosome segregation > kinetochore proteins > NDC80 outer kinetochore complex > MUN/SPC24 component
Species: Galdieria sulphuraria
Database: MapMan bin assignment (Mercator4 X4, Ensembl Plants 39)
Identifier: 13.3.3.2.2.4
Parent bin: Cell cycle > mitosis and meiosis > chromosome segregation > kinetochore proteins > NDC80 outer kinetochore complex

Genes assigned to this bin (1):
- Gasu_33760 (uncharacterized protein)
